Vancomycin resistance - Advenella mimigardefordensis
KEGG pathway amim01502
Organism: Advenella mimigardefordensis (Prokaryotes > Bacteria > Betaproteobacteria > Advenella)
The steps and any description are KEGG's general ones. This genome's genes are matched to them by orthology.
Class: Human Diseases > Drug resistance: antimicrobial

[Genes]
- mraY (MIM_c09730): phospho-N-acetylmuramoyl-pentapeptide-transferase [K01000; EC 2.7.8.13]
- alr (MIM_c15010): alanine racemase [K01775; EC 5.1.1.1]
- ddl1 (MIM_c00110): D-alanine--D-alanine ligase [K01921; EC 6.3.2.4]
- ddl2 (MIM_c09780): D-alanine--D-alanine ligase [K01921; EC 6.3.2.4]
- murG (MIM_c09760): UDP-N-acetylglucosamine--N-acetylmuramyl-(pentapeptide) pyrophosphoryl-undecaprenol N-acetylglucosamine transferase [K02563; EC 2.4.1.227]
- ddpX (MIM_c13380): D-alanyl-D-alanine dipeptidase [K08641; EC 3.4.13.22]
